Organism: Vigna angularis
Source: PlantRegMap
Method: promoter scan with the factor's binding motif, no further support

Genes with the motif in their promoter (317):
Vang0002ss00920, Vang0002ss01160, Vang0004ss00960, Vang0005s00390, Vang0010ss01270, Vang0010ss01700, Vang0010ss02290, Vang0010ss02820, Vang0016ss00080, Vang0016ss00120, Vang0017s00010, Vang0017s00100, Vang0021ss00140, Vang0021ss00170, Vang0021ss00920, Vang0021ss01390, Vang0021ss02760, Vang0022ss01440, Vang0022ss03030, Vang0022ss03610, Vang0022ss03990, Vang0026ss00550, Vang0027ss00650, Vang0029ss00060, Vang0029ss00240,
Vang0029ss00830, Vang0032ss01460, Vang0033ss01680, Vang0038s00010, Vang0038s00490, Vang0041s00030, Vang0041s00210, Vang0041s00580, Vang0045ss00180, Vang0045ss00530, Vang0045ss00780, Vang0045ss01360, Vang0057ss00040, Vang0057ss00410, Vang0057ss01300, Vang0057ss01600, Vang0057ss01950, Vang0058ss00840, Vang0063ss00370, Vang0063ss00540, Vang0063ss01000, Vang0063ss01090, Vang0064ss00270, Vang0064ss00460, Vang0065s00350,
Vang0070s00170, Vang0082s00360, Vang0082s00500, Vang0084s00130, Vang0103s00110, Vang0103s00350, Vang0109s00310, Vang0110s00380, Vang0114s00020, Vang0114s00270, Vang0121s00250, Vang0145s00160, Vang0148s00270, Vang0149s00080, Vang0159s00370, Vang0162s00090, Vang0164s00160, Vang0172s00170, Vang0172s00230, Vang0175s00030, Vang0176s00290, Vang0179s00140, Vang0179s00230, Vang0184s00110, Vang0184s00490,
Vang0189s00180, Vang0191s00230, Vang0197s00140, Vang01g00700, Vang01g01020, Vang01g02490, Vang01g03090, Vang01g03270, Vang01g03900, Vang01g04470, Vang01g04970, Vang01g07760, Vang01g08690, Vang01g09710, Vang01g11420, Vang01g11960, Vang01g13570, Vang01g15760, Vang01g15770, Vang01g17580, Vang01g17620, Vang01g18680, Vang01g19300, Vang0200s00260, Vang0203s00100,
Vang0205s00200, Vang0221s00190, Vang0236s00040, Vang0236s00200, Vang0248s00080, Vang0250s00140, Vang0254s00280, Vang0255s00140, Vang0260s00290, Vang0276s00280, Vang0278s00040, Vang0279s00070, Vang0286s00160, Vang0293s00110, Vang02g00150, Vang02g01350, Vang02g02420, Vang02g02630, Vang02g03620, Vang02g05900, Vang02g11090, Vang02g11400, Vang02g12930, Vang02g13070, Vang02g13940,
Vang02g15770, Vang0300s00100, Vang0300s00260, Vang0308s00010, Vang0313s00150, Vang0319s00110, Vang0346s00060, Vang0346s00140, Vang0372s00200, Vang0387s00340, Vang0393s00020, Vang0395s00060, Vang0395s00090, Vang03g02430, Vang03g03970, Vang03g04650, Vang03g06090, Vang03g07320, Vang03g07580, Vang03g08010, Vang03g09400, Vang03g09690, Vang03g11180, Vang03g11260, Vang03g11630,
Vang03g12870, Vang03g13330, Vang03g14780, Vang03g15870, Vang03g17680, Vang03g17800, Vang03g18090, Vang03g18100, Vang03g18170, Vang03g18270, Vang0410s00010, Vang0411s00040, Vang0459s00090, Vang0470s00020, Vang04g00780, Vang04g00810, Vang04g02790, Vang04g03490, Vang04g03670, Vang04g04050, Vang04g05810, Vang04g08640, Vang04g09270, Vang04g09580, Vang04g09700,
Vang04g09800, Vang04g12150, Vang04g12270, Vang04g12690, Vang04g12920, Vang04g12940, Vang04g12960, Vang04g13150, Vang04g13870, Vang04g14470, Vang04g14800, Vang04g16290, Vang04g17160, Vang0544s00050, Vang0548s00010, Vang0576s00040, Vang0578s00100, Vang0599s00030, Vang05g00930, Vang05g02200, Vang05g02620, Vang05g03580, Vang05g06340, Vang05g06690, Vang05g07220,
Vang05g08570, Vang05g09530, Vang05g10270, Vang05g10450, Vang0615s00120, Vang0623s00150, Vang0654s00010, Vang0654s00070, Vang0685s00030, Vang06g00790, Vang06g00840, Vang06g03490, Vang06g05410, Vang06g07290, Vang06g07870, Vang06g09320, Vang06g09890, Vang06g10550, Vang06g13950, Vang06g13990, Vang06g14030, Vang06g14600, Vang06g17250, Vang06g17280, Vang06g18090,
Vang06g18290, Vang06g19780, Vang06g19960, Vang06g20320, Vang06g21340, Vang06g22490, Vang06g23380, Vang06g24200, Vang06g24240, Vang06g24310, Vang06g24720, Vang06g24790, Vang06g25060, Vang06g25520, Vang06g25810, Vang0706s00060, Vang0706s00090, Vang0721s00030, Vang0726s00030, Vang0751s00040, Vang0788s00070, Vang07g01260, Vang07g02960, Vang07g06260, Vang07g06790,
Vang07g06830, Vang07g08170, Vang07g08440, Vang0827s00010, Vang0871s00040, Vang08g01240, Vang08g01650, Vang08g03000, Vang08g04580, Vang08g05410, Vang08g05760, Vang08g06380, Vang08g06610, Vang0990s00030, Vang09g00180, Vang09g02780, Vang09g03530, Vang09g03680, Vang09g03710, Vang09g04430, Vang09g04840, Vang09g05350, Vang09g05380, Vang09g06120, Vang09g06140,
Vang09g06350, Vang09g07480, Vang1031s00020, Vang1086s00020, Vang10g00320, Vang10g02260, Vang10g03110, Vang10g03720, Vang10g04310, Vang10g04560, Vang10g04820, Vang10g05050, Vang10g05560, Vang10g05780, Vang10g07220, Vang1102s00020, Vang1138s00010, Vang1147s00010, Vang1181s00010, Vang11g00370, Vang11g00990, Vang11g01400, Vang11g02990, Vang11g04420, Vang11g04640,
Vang11g06300, Vang11g06720, Vang11g08860, Vang11g08960, Vang11g09090, Vang11g09980, Vang11g10190, Vang11g12220, Vang11g13970, Vang11g14320, Vang11g14720, Vang11g15490, Vang11g17940, Vang1266s00020, Vang1445s00010, Vang1593s00010, Vang1709s00010

Regulon: Vang0045ss01380 targets
